Organism: Halopseudomonas yangmingensis. Proteins placed by automatic annotation (unreviewed entries).

Sub-pathway: phenylpyruvate from prephenate
Step 1 of 1: prephenate dehydratase (EC 4.2.1.51); chorismate mutase (EC 5.4.99.5). Genes: SAMN05216217_10930 (A0A1I4S6K0)
  prephenate + H(+) = 3-phenylpyruvate + CO2 + H2O [RHEA:21648]
  chorismate = prephenate [RHEA:13897]

Pathway: L-phenylalanine biosynthesis (amino-acid biosynthesis) in Halopseudomonas yangmingensis.
